Organism: Olpidium bornovanus. Proteins placed by automatic annotation (unreviewed entries).

Member: dihydrofolate synthase (EC 6.3.2.12). Genes: BJ554DRAFT_1910 (A0A8H7ZRA0)
  7,8-dihydropteroate + L-glutamate + ATP = 7,8-dihydrofolate + ADP + phosphate + H(+) [RHEA:23584]
Other members. Genes: BJ554DRAFT_2826 (A0A8H7ZPW3)

Pathway: tetrahydrofolylpolyglutamate biosynthesis (cofactor biosynthesis) in Olpidium bornovanus.
